A KEGG organism pathway
Organism: Paenacidovorax monticola (Prokaryotes > Bacteria > Betaproteobacteria > Paenacidovorax)
The steps and any description are KEGG's general ones. This genome's genes are matched to them by orthology.

Genes:
recJ (H9L24_10600): single-stranded-DNA-specific exonuclease RecJ [K07462; EC 3.1.-.-]
ssb (H9L24_16350): single-stranded DNA-binding protein [K03111]
recO (H9L24_09595): DNA repair protein RecO [K03584]
recA (H9L24_16735): recombinase RecA [K03553]
polA (H9L24_10020): DNA polymerase I [K02335; EC 2.7.7.7]
ruvB (H9L24_17935): Holliday junction branch migration DNA helicase RuvB [K03551; EC 5.6.2.4]
ruvC (H9L24_12075): crossover junction endodeoxyribonuclease RuvC [K01159; EC 3.1.21.10]
recG (H9L24_12850): ATP-dependent DNA helicase RecG [K03655; EC 5.6.2.4]
H9L24_15820: DNA polymerase III subunit beta [K02338; EC 2.7.7.7]
dnaX (H9L24_01290): DNA polymerase III subunit gamma/tau [K02343; EC 2.7.7.7]
H9L24_17195: DNA polymerase III subunit delta [K02340; EC 2.7.7.7]
H9L24_03505: DNA polymerase III subunit delta' [K02341; EC 2.7.7.7]
dnaQ (H9L24_05225): DNA polymerase III subunit epsilon [K02342; EC 2.7.7.7]
H9L24_15760: 3'-5' exonuclease [K02342; EC 2.7.7.7]
H9L24_03940: DNA polymerase III subunit chi [K02339; EC 2.7.7.7]
priB (H9L24_09375): primosomal replication protein N [K02686]

Name of this pathway: Homologous recombination - Paenacidovorax monticola
KEGG pathway amon03440
Class: Genetic Information Processing > Replication and repair

Homologous recombination (HR) is essential for the accurate repair of DNA double-strand breaks (DSBs), potentially lethal lesions. HR takes place in the late S-G2 phase of the cell cycle and involves the generation of a single-stranded region of DNA, followed by strand invasion, formation of a Holliday junction, DNA synthesis using the intact strand as a template, branch migration and resolution. It is investigated that RecA/Rad51 family proteins play a central role. The breast cancer susceptibility protein Brca2 and the RecQ helicase BLM (Bloom syndrome mutated) are tumor suppressors that maintain genome integrity, at least in part, through HR.
